RNA biosynthesis > DNA-dependent RNA polymerase (Pol) complexes > Pol I-V shared regulatory components > subunit 10
Fragaria vesca, MapMan bin assignment (PLAZA 5.0)

Identifier: 15.1.6.8
Parent bin: RNA biosynthesis > DNA-dependent RNA polymerase (Pol) complexes > Pol I-V shared regulatory components

Genes assigned to this bin (1):
- FvH4_4g32930
